Fatty acid elongation in Halobacillus sp. BAB-2008
Subsystem of Halobacillus_sp_CORRECTED (javiersolerasanchez/TFG_MicrobialCommunity), a genome-scale metabolic model of Halobacillus sp. BAB-2008. It holds 18 reactions and 13 genes.
The model file names no subsystems; reactions are grouped by the subsystem or pathway that their identifiers have in BiGG, VMH, KEGG or MetaCyc, so a group may be only a fragment of its pathway.

- Acetyl-CoA + Decanoyl-CoA ⇌ CoA + 3-Oxododecanoyl-CoA in the cytosol_0. Decanoyl-CoA:acetyl-CoA C-acyltransferase (EC 2.3.1.16), encoded by fig|1246484.3.peg.2664 or fig|1246484.3.peg.1765 or fig|1246484.3.peg.3282 or fig|1246484.3.peg.4042 or fig|1246484.3.peg.2652 or fig|1246484.3.peg.4043.
- NAD + (S)-3-Hydroxydodecanoyl-CoA ⇌ NADH + H+ + 3-Oxododecanoyl-CoA in the cytosol_0. (S)-3-Hydroxydodecanoyl-CoA:NAD+ oxidoreductase (EC 1.1.1.211, 1.1.1.35), encoded by (fig|1246484.3.peg.331 or fig|1246484.3.peg.1766) and fig|1246484.3.peg.1766.
- (S)-Hydroxyoctanoyl-CoA ⇌ H2O + (2E)-Octenoyl-CoA in the cytosol_0. (S)-Hydroxyoctanoyl-CoA hydro-lyase (EC 4.2.1.17, 4.2.1.74), encoded by fig|1246484.3.peg.1267 or fig|1246484.3.peg.1514 or fig|1246484.3.peg.3410 or fig|1246484.3.peg.326 or fig|1246484.3.peg.2665.
- (S)-3-Hydroxytetradecanoyl-CoA ⇌ H2O + (2E)-Tetradecenoyl-CoA in the cytosol_0. (S)-3-Hydroxytetradecanoyl-CoA hydro-lyase (EC 4.2.1.17, 4.2.1.74), encoded by fig|1246484.3.peg.1267 or fig|1246484.3.peg.1514 or fig|1246484.3.peg.3410 or fig|1246484.3.peg.326 or fig|1246484.3.peg.2665.
- (S)-Hydroxyhexanoyl-CoA ⇌ H2O + (2E)-Hexenoyl-CoA in the cytosol_0. (S)-Hydroxyhexanoyl-CoA hydro-lyase (EC 4.2.1.-, 4.2.1.17, 4.2.1.74), encoded by fig|1246484.3.peg.1267 or fig|1246484.3.peg.1514 or fig|1246484.3.peg.3410 or fig|1246484.3.peg.326 or fig|1246484.3.peg.2665.
- NAD + (S)-Hydroxydecanoyl-CoA ⇌ NADH + H+ + 3-Oxodecanoyl-CoA in the cytosol_0. (S)-Hydroxydecanoyl-CoA:NAD+ oxidoreductase (EC 1.1.1.211, 1.1.1.35), encoded by (fig|1246484.3.peg.331 or fig|1246484.3.peg.1766) and fig|1246484.3.peg.1766.
- Acetyl-CoA + Octanoyl-CoA ⇌ CoA + 3-Oxodecanoyl-CoA in the cytosol_0. Octanoyl-CoA:acetyl-CoA C-acyltransferase (EC 2.3.1.16), encoded by fig|1246484.3.peg.2664 or fig|1246484.3.peg.1765 or fig|1246484.3.peg.3282 or fig|1246484.3.peg.4042 or fig|1246484.3.peg.2652 or fig|1246484.3.peg.4043.
- NAD + (S)-Hydroxyoctanoyl-CoA ⇌ NADH + H+ + 3-Oxooctanoyl-CoA in the cytosol_0. (S)-Hydroxyoctanoyl-CoA:NAD+ oxidoreductase (EC 1.1.1.211, 1.1.1.35), encoded by (fig|1246484.3.peg.331 or fig|1246484.3.peg.1766) and fig|1246484.3.peg.1766.
- Acetyl-CoA + Hexanoyl-CoA ⇌ CoA + 3-Oxooctanoyl-CoA in the cytosol_0. Hexanoyl-CoA:acetyl-CoA C-acyltransferase (EC 2.3.1.16), encoded by fig|1246484.3.peg.2664 or fig|1246484.3.peg.1765 or fig|1246484.3.peg.3282 or fig|1246484.3.peg.4042 or fig|1246484.3.peg.2652 or fig|1246484.3.peg.4043.
- Acetyl-CoA + Lauroyl-CoA ⇌ CoA + 3-Oxotetradecanoyl-CoA in the cytosol_0. Lauroyl-CoA:acetyl-CoA C-acyltransferase (EC 2.3.1.16), encoded by fig|1246484.3.peg.2664 or fig|1246484.3.peg.1765 or fig|1246484.3.peg.3282 or fig|1246484.3.peg.4042 or fig|1246484.3.peg.2652 or fig|1246484.3.peg.4043.
- NAD + (S)-3-Hydroxytetradecanoyl-CoA ⇌ NADH + H+ + 3-Oxotetradecanoyl-CoA in the cytosol_0. (S)-3-Hydroxytetradecanoyl-CoA:NAD+ oxidoreductase (EC 1.1.1.211, 1.1.1.35), encoded by (fig|1246484.3.peg.331 or fig|1246484.3.peg.1766) and fig|1246484.3.peg.1766.
- (S)-3-Hydroxydodecanoyl-CoA ⇌ H2O + (2E)-Dodecenoyl-CoA in the cytosol_0. (S)-3-Hydroxydodecanoyl-CoA hydro-lyase (EC 4.2.1.17, 4.2.1.74), encoded by fig|1246484.3.peg.1267 or fig|1246484.3.peg.1514 or fig|1246484.3.peg.3410 or fig|1246484.3.peg.326 or fig|1246484.3.peg.2665.
- Acetyl-CoA + Butyryl-CoA ⇌ CoA + 3-Oxohexanoyl-CoA in the cytosol_0. Acetyl-CoA:acetyl-CoA C-acetyltransferase (EC 2.3.1.16, 2.3.1.9), encoded by fig|1246484.3.peg.2664 or fig|1246484.3.peg.1765 or fig|1246484.3.peg.3282 or fig|1246484.3.peg.4042 or fig|1246484.3.peg.2652 or fig|1246484.3.peg.4043.
- NAD + (S)-Hydroxyhexanoyl-CoA ⇌ NADH + H+ + 3-Oxohexanoyl-CoA in the cytosol_0. (S)-Hydroxyhexanoyl-CoA:NAD+ oxidoreductase (EC 1.1.1.211, 1.1.1.35), encoded by (fig|1246484.3.peg.331 or fig|1246484.3.peg.1766) and fig|1246484.3.peg.1766.
- (S)-Hydroxydecanoyl-CoA ⇌ H2O + (2E)-Decenoyl-CoA in the cytosol_0. (S)-Hydroxydecanoyl-CoA hydro-lyase (EC 4.2.1.17, 4.2.1.74), encoded by fig|1246484.3.peg.1267 or fig|1246484.3.peg.1514 or fig|1246484.3.peg.3410 or fig|1246484.3.peg.326 or fig|1246484.3.peg.2665.
- NAD + (S)-3-Hydroxyhexadecanoyl-CoA ⇌ NADH + H+ + 3-Oxopalmitoyl-CoA in the cytosol_0. (S)-3-Hydroxyhexadecanoyl-CoA:NAD+ oxidoreductase (EC 1.1.1.211, 1.1.1.35), encoded by (fig|1246484.3.peg.331 or fig|1246484.3.peg.1766) and fig|1246484.3.peg.1766.
- Acetyl-CoA + Myristoyl-CoA ⇌ CoA + 3-Oxopalmitoyl-CoA in the cytosol_0. myristoyl-CoA:acetylCoA C-myristoyltransferase (EC 2.3.1.155, 2.3.1.16), encoded by fig|1246484.3.peg.2664 or fig|1246484.3.peg.1765 or fig|1246484.3.peg.3282 or fig|1246484.3.peg.4042 or fig|1246484.3.peg.2652 or fig|1246484.3.peg.4043.
- (S)-3-Hydroxyhexadecanoyl-CoA ⇌ H2O + (2E)-Hexadecenoyl-CoA in the cytosol_0. (S)-3-Hydroxyhexadecanoyl-CoA hydro-lyase (EC 4.2.1.17, 4.2.1.74), encoded by fig|1246484.3.peg.1267 or fig|1246484.3.peg.1514 or fig|1246484.3.peg.3410 or fig|1246484.3.peg.326 or fig|1246484.3.peg.2665.